Sulfur relay system - Fermentimonas caenicola
KEGG pathway pbt04122
Organism: Fermentimonas caenicola (Prokaryotes > Bacteria > Bacteroidota > Fermentimonas)
The steps and any description are KEGG's general ones. This genome's genes are matched to them by orthology.
Only part of this genome's gene assignments is listed here.
Class: Genetic Information Processing > Folding, sorting and degradation

Ubiquitin and ubiquitin-like proteins (Ubls) are signalling messengers that control many cellular functions, such as cell proliferation, apoptosis, and DNA repair. It is suggested that Ub-protein modification evolved from prokaryotic sulfurtransfer systems. Molybdenum cofactor (Moco) and thiamin are sulfur-containing cofactors whose biosynthesis includes a key sulfur transfer step that uses unique sulfur carrier proteins, MoaD and ThiS. Ubiquitin, MoaD, and ThiS are all structurally related proteins whose C-termini are activated through adenylation by homologous E1-like enzymes. s2T biosynthesis may share similar chemistry with Moco and thiamin synthesis. In Saccharomyces cerevisiae, Urm1 and Uba4 function as part of a ubl protein conjugation system, though they have sequence homology to bacterial sulfur-transfer enzymes and the ability to function in sulfur transfer.

Genes:
thiF (ING2E5B_0086): molybdopterin-synthase adenylyltransferase [K21029; EC 2.7.7.80]
